Pathway: Tryptophan metabolism - Bacteroides ovatus
KEGG pathway boa00380
Organism: Bacteroides ovatus (Prokaryotes > Bacteria > Bacteroidota > Bacteroides)
Derived from the reference map by orthology, which does not show that the pathway is active here.
Class: Metabolism > Amino acid metabolism

[Reactions]
- L-Tryptophan => Indole. L-Tryptophan + H2O <=> Indole + Pyruvate + Ammonia (R00673, EC 4.1.99.1). Catalysed by tryptophanase: tnaA1 (Bovatus_01573).
- 3-Hydroxyanthranilate => Cinnavalininate. 2 3-Hydroxyanthranilate + 4 Oxygen <=> Cinnavalininate + 2 Superoxide + 2 Hydrogen peroxide + 2 H+ (R02670, EC 1.11.1.6). Catalysed by catalase: katA (Bovatus_02026).
- 2-Oxoadipate => Glutaryl-CoA. 2-Oxoadipate + CoA + NAD+ <=> Glutaryl-CoA + CO2 + NADH + H+ (R01933, EC 1.2.1.-). Catalysed by dihydrolipoyl dehydrogenase: lpd (Bovatus_00154), Bovatus_03272; 2-oxoglutarate dehydrogenase E2 component (dihydrolipoamide succinyltransferase): pdhC (Bovatus_00156).
